# protein > degradation > ubiquitin > ubiquitin;protein > degradation > ubiquitin;protein > synthesis > ribosomal protein > eukaryotic > 60S subunit > L40;protein > synthesis > ribosomal protein > eukaryotic > 40S subunit > S27;protein

Organism: Chlamydomonas reinhardtii
Source: MapMan bin assignment (MapMan 3, JGI v5.5)

protein > degradation > ubiquitin > ubiquitin;protein > degradation > ubiquitin;protein > synthesis > ribosomal protein > eukaryotic > 60S subunit > L40;protein > synthesis > ribosomal protein > eukaryotic > 40S subunit > S27;protein > aa activation (3):
- CHLRE_07g317050v5 (uncharacterized protein)
- CHLRE_08g382700v5 (uncharacterized protein)
- CHLRE_13g563600v5 (uncharacterized protein)

Parent bin: protein > degradation > ubiquitin > ubiquitin;protein > degradation > ubiquitin;protein > synthesis > ribosomal protein > eukaryotic > 60S subunit > L40;protein > synthesis > ribosomal protein > eukaryotic > 40S subunit
Child terms with annotated genes: protein > degradation > ubiquitin > ubiquitin;protein > degradation > ubiquitin;protein > synthesis > ribosomal protein > eukaryotic > 60S subunit > L40;protein > synthesis > ribosomal protein > eukaryotic > 40S subunit > S27;protein > aa activation (3)
